Amino acid metabolism > biosynthesis > aspartate family > aspartate-derived amino acids > isoleucine > acetolactate synthase complex > regulatory subunit
Calamus simplicifolius, MapMan bin assignment (PLAZA 5.0)

Identifier: 4.1.2.2.8.3.2
Parent bin: Amino acid metabolism > biosynthesis > aspartate family > aspartate-derived amino acids > isoleucine > acetolactate synthase complex

Genes assigned to this bin (2):
- CALSI_Maker00012065
- CALSI_Maker00037388
